IMP biosynthesis via de novo pathway in Streptococcus cuniculipharyngis

Class: Purine metabolism. Proteins placed by automatic annotation (unreviewed entries).

Sub-pathway: 5-amino-1-(5-phospho-D-ribosyl)imidazole-4-carboxamide from 5-amino-1-(5-phospho-D-ribosyl)imidazole-4-carboxylate
Step 2 of 2: adenylosuccinate lyase (EC 4.3.2.2). Genes: purB (FRX57_03700, A0A5C5SBV8)
  (2S)-2-[5-amino-1-(5-phospho-beta-D-ribosyl)imidazole-4-carboxamido]succinate = 5-amino-1-(5-phospho-beta-D-ribosyl)imidazole-4-carboxamide + fumarate [RHEA:23920]
  N(6)-(1,2-dicarboxyethyl)-AMP = fumarate + AMP [RHEA:16853]
